N-acetylneuraminate degradation in Erwinia tracheiphila

Class: Amino-sugar metabolism. Proteins placed by automatic annotation (unreviewed entries).

Sub-pathway: D-fructose 6-phosphate from N-acetylneuraminate
Step 5 of 5: glucosamine-6-phosphate deaminase (EC 3.5.99.6). Genes: nagB (SY86_00910, A0A0M2KLI8)
  alpha-D-glucosamine 6-phosphate + H2O = beta-D-fructose 6-phosphate + NH4(+) [RHEA:12172]
